Wybutosine-tRNA(Phe) biosynthesis in Dromaius novaehollandiae

Class: tRNA modification. Proteins placed by automatic annotation (unreviewed entries).

Member: tRNA 4-demethylwyosine synthase (AdoMet-dependent) (EC 4.1.3.44). Genes: LOC112987355 (A0A8C4JHD8)
  N(1)-methylguanosine(37) in tRNA(Phe) + pyruvate + S-adenosyl-L-methionine = 4-demethylwyosine(37) in tRNA(Phe) + 5'-deoxyadenosine + L-methionine + CO2 + H2O [RHEA:36347]
Member: tRNA(Phe) 7-[(3-amino-3-carboxypropyl)-4-demethylwyosine(37)-N(4)]-methyltransferase (EC 2.1.1.282). Genes: ENSDNVG00000000885.1 (A0A8C4IXN2)
  4-demethyl-7-[(3S)-3-amino-3-carboxypropyl]wyosine(37) in tRNA(Phe) + S-adenosyl-L-methionine = 7-[(3S)-3-amino-3-carboxypropyl]wyosine(37) in tRNA(Phe) + S-adenosyl-L-homocysteine + H(+) [RHEA:36635]
Member: tRNA(Phe) {7-[3-amino-3-(methoxycarbonyl)propyl]wyosine(37)-N}-methoxycarbonyltransferase (EC 2.3.1.231); tRNA(Phe) [7-(3-amino-3-carboxypropyl)wyosine(37)-O]-methyltransferase (EC 2.1.1.290). Genes: LCMT2 (A0A8C4KB73)
  7-[(3S)-(3-amino-3-methoxycarbonyl)propyl]wyosine(37) in tRNA(Phe) + S-adenosyl-L-methionine + CO2 = wybutosine(37) in tRNA(Phe) + S-adenosyl-L-homocysteine + 2 H(+) [RHEA:37119]
  7-[(3S)-3-amino-3-carboxypropyl]wyosine(37) in tRNA(Phe) + S-adenosyl-L-methionine = 7-[(3S)-(3-amino-3-methoxycarbonyl)propyl]wyosine(37) in tRNA(Phe) + S-adenosyl-L-homocysteine [RHEA:36903]
